Asparagine biosynthesis in Halocatena salina AD-1

Genome GCF_023115355.1 (Euryarchaeota); 1 of 2 orthologous groups present.

- AsnB, Asparagine synthetase B (glutamine-hydrolyzing) (COG0367; EC 6.3.5.4): MW046_RS09885 (WP_247992942.1, 639 aa), MW046_RS09890 (WP_247992943.1, 575 aa), MW046_RS15855 (WP_247995514.1, 529 aa)
Not found in this genome: AsnA (COG2502)
